# Tyrosine metabolism - Desulfosudis oleivorans
KEGG pathway dol00350
Organism: Desulfosudis oleivorans (Prokaryotes > Bacteria > Thermodesulfobacteriota > Desulfosudis)
Derived from the reference map by orthology, which does not show that the pathway is active here.
Class: Metabolism > Amino acid metabolism

## Reactions
L-Tyrosine <=> 3-(4-Hydroxyphenyl)pyruvate. L-Tyrosine + 2-Oxoglutarate <=> 3-(4-Hydroxyphenyl)pyruvate + L-Glutamate (R00734, EC 2.6.1.1, 2.6.1.9). Catalysed by histidinol-phosphate aminotransferase: Dole_1983; aspartate aminotransferase: Dole_0081.
Tyramine => 4-Hydroxyphenylacetaldehyde. Tyramine + H2O + Oxygen <=> 4-Hydroxyphenylacetaldehyde + Ammonia + Hydrogen peroxide (R02382, EC 1.4.3.4). Catalysed by monoamine oxidase: Dole_0266.
Dopamine => 3,4-Dihydroxyphenylacetaldehyde. Dopamine + H2O + Oxygen <=> 3,4-Dihydroxyphenylacetaldehyde + Ammonia + Hydrogen peroxide (R04300, EC 1.4.3.4). Catalysed by monoamine oxidase: Dole_0266.
3-Methoxytyramine => 3-Methoxy-4-hydroxyphenylacetaldehyde. 3-Methoxytyramine + H2O + Oxygen <=> 3-Methoxy-4-hydroxyphenylacetaldehyde + Hydrogen peroxide + Ammonia (R04890, EC 1.4.3.4). Catalysed by monoamine oxidase: Dole_0266.
L-Noradrenaline => 3,4-Dihydroxymandelaldehyde. L-Noradrenaline + H2O + Oxygen <=> 3,4-Dihydroxymandelaldehyde + Ammonia + Hydrogen peroxide (R02532, EC 1.4.3.4). Catalysed by monoamine oxidase: Dole_0266.
L-Normetanephrine => 3-Methoxy-4-hydroxyphenylglycolaldehyde. L-Normetanephrine + H2O + Oxygen <=> 3-Methoxy-4-hydroxyphenylglycolaldehyde + Ammonia + Hydrogen peroxide (R04893, EC 1.4.3.4). Catalysed by monoamine oxidase: Dole_0266.
L-Adrenaline => 3,4-Dihydroxymandelaldehyde. L-Adrenaline + H2O + Oxygen <=> 3,4-Dihydroxymandelaldehyde + Methylamine + Hydrogen peroxide (R02919, EC 1.4.3.4). Catalysed by monoamine oxidase: Dole_0266.
L-Metanephrine => 3-Methoxy-4-hydroxyphenylglycolaldehyde. L-Metanephrine + H2O + Oxygen <=> 3-Methoxy-4-hydroxyphenylglycolaldehyde + Hydrogen peroxide + Methylamine (R04894, EC 1.4.3.4). Catalysed by monoamine oxidase: Dole_0266.
